EMBL GEMs Rickettsia rhipicephali str 3 7 female6 CWPP: Threonine and Lysine Metabolism
Organism: Rickettsia rhipicephali str 3 7 female6 CWPP
9 reactions and 7 genes.
The model file names no subsystems; reactions are grouped by the subsystem or pathway that their identifiers have in BiGG, VMH, KEGG or MetaCyc, so a group may be only a fragment of its pathway.

1. Aspartate-semialdehyde dehydrogenase, EC 1.2.1.11
   L-Aspartate 4-semialdehyde + NADP+ + Phosphate ⇌ 4-Phospho-L-aspartate + H+ + NADPH  (cytosol)
   Genes: WP_014408443.1

2. Aspartate kinase, EC 2.7.2.4
   L-Aspartate + ATP ⇌ 4-Phospho-L-aspartate + ADP  (cytosol)
   Genes: WP_014409031.1

3. L-allo-threonine dehydrogenase, EC 1.1.1.381
   L-Allo-threonine + NADP+ ⇌ L-2-Amino-3-oxobutanoate + H+ + NADPH  (cytosol)

4. Dihydrodipicolinate synthase
   L-Aspartate 4-semialdehyde + Pyruvate → 2,3-Dihydrodipicolinate + H+ + 2 H2O  (cytosol)
   Genes: WP_014408586.1

5. Dihydrodipicolinate reductase (NADPH), EC 1.3.1.26
   2,3-Dihydrodipicolinate + H+ + NADPH → NADP+ + 2,3,4,5-Tetrahydrodipicolinate  (cytosol)
   Genes: WP_014408235.1

6. Tetrahydrodipicolinate succinylase, EC 2.3.1.117
   H2O + Succinyl-CoA + 2,3,4,5-Tetrahydrodipicolinate → CoA + N-Succinyl-2-L-amino-6-oxoheptanedioate  (cytosol)
   Genes: WP_014408283.1

7. Succinyldiaminopimelate transaminase, EC 2.6.1.17
   2-Oxoglutarate + N-Succinyl-LL-2,6-diaminoheptanedioate ⇌ L-Glutamate + N-Succinyl-2-L-amino-6-oxoheptanedioate  (cytosol)

8. Succinyl-diaminopimelate desuccinylase, EC 3.5.1.18
   H2O + N-Succinyl-LL-2,6-diaminoheptanedioate → LL-2,6-Diaminoheptanedioate + Succinate  (cytosol)
   Genes: WP_014408048.1

9. Diaminopimelate epimerase, EC 5.1.1.7
   LL-2,6-Diaminoheptanedioate ⇌ Meso-2,6-Diaminoheptanedioate  (cytosol)
   Genes: WP_014408570.1

Genes: WP_014408443.1, WP_014409031.1, WP_014408570.1, WP_014408235.1, WP_014408586.1, WP_014408048.1, WP_014408283.1